A KEGG organism pathway
Organism: Stenotrophomonas maltophilia K279a (Prokaryotes > Bacteria > other Gammaproteobacteria > Stenotrophomonas)
Genes are placed on KEGG's reference pathway by orthology. The organism may not use every step.

Reactions:
* 5-Carboxy-2-pentenoyl-CoA => (3S)-3-Hydroxyadipyl-CoA. 5-Carboxy-2-pentenoyl-CoA + H2O <=> (3S)-3-Hydroxyadipyl-CoA (R06942, EC 4.2.1.17). Catalysed by 3-hydroxyacyl-CoA dehydrogenase / enoyl-CoA hydratase / 3-hydroxybutyryl-CoA epimerase: Smlt3556.
* (3S)-3-Hydroxyadipyl-CoA => 3-Oxoadipyl-CoA. (3S)-3-Hydroxyadipyl-CoA + NAD+ <=> 3-Oxoadipyl-CoA + NADH + H+ (R06941, EC 1.1.1.35). Catalysed by 3-hydroxyacyl-CoA dehydrogenase / enoyl-CoA hydratase / 3-hydroxybutyryl-CoA epimerase: Smlt3556.

Compounds on the reference map, across all species:
Cyclohexanone; Cyclohexylamine; Cyclohexanol; 2-Hydroxycyclohexan-1-one; N-(6-Aminohexanoyl)-6-aminohexanoate; epsilon-Caprolactone; 3-Oxoadipyl-CoA; 6-Aminohexanoate; Cyclohexylsulfamate; 6-Hydroxyhexan-6-olide; trans-1,2-Cyclohexanediol; 1,8-Diazacyclotetradecane-2,9-dione; Adipate semialdehyde; 6-Hydroxyhexanoic acid; Adipate; Cyclohexane-1,2-dione; epsilon-Caprolactam; Cyclohexane; N-Cyclohexylformamide; Cyclohexyl isocyanide; cis-1,2-Cyclohexanediol; Adipyl-CoA; 5-Carboxy-2-pentenoyl-CoA; (3S)-3-Hydroxyadipyl-CoA; [N-(6-Aminohexanoyl)]n; 6-Aminohexanoate cyclic oligomer

This pathway is Caprolactam degradation - Stenotrophomonas maltophilia K279a.
KEGG pathway sml00930
Class: Metabolism > Xenobiotics biodegradation and metabolism

Related pathways:
* Benzoate degradation
